Clusters of the STRING functional association network
Organism: Physcomitrium patens
Each line gives the genes, then the name.

PHYPA_030460, PHYPA_030466, PHYPA_028594, PHYPA_028739, PHYPA_029329, PHYPA_027071, PHYPA_025860, PHYPA_021970, PHYPA_022310, PHYPA_020453, PHYPA_020524, PHYPA_020710, PHYPA_020933, PHYPA_018704, PHYPA_019064, PHYPA_016609, PHYPA_014521, PHYPA_015546, PHYPA_011073, PHYPA_011074, PHYPA_011239, PHYPA_011562, PHYPA_010126, PHYPA_010749, PHYPA_010779, PHYPA_009231, PHYPA_007212, PHYPA_007650, PHYPA_007652, PHYPA_007848, PHYPA_004018, PHYPA_005479, PHYPA_005489, PHYPA_002792, PHYPA_000048, PHYPA_001017, PpPum-1, PHYPA_000327, PHYPA_005490, PHYPA_000483, PHYPA_004155, PHYPA_002884, PHYPA_004626 -> Mixed, incl. Pumilio RNA-binding repeat, and CLU domain containing protein
PHYPA_030460, PHYPA_030466, PHYPA_028594, PHYPA_029329, PHYPA_027071, PHYPA_020453, PHYPA_020933, PHYPA_018704, PHYPA_019064, PHYPA_016609, PHYPA_015546, PHYPA_011073, PHYPA_011074, PHYPA_011239, PHYPA_010126, PHYPA_010749, PHYPA_010779, PHYPA_009231, PHYPA_007212, PHYPA_005479, PHYPA_005489, PHYPA_002792, PHYPA_001017, PpPum-1, PHYPA_000327, PHYPA_005490, PHYPA_004626 -> Mixed, incl. Pumilio homology domain, and Ras GTPase-activating protein-binding protein
PHYPA_030460, PHYPA_030466, PHYPA_028594, PHYPA_020453, PHYPA_020933, PHYPA_015546, PHYPA_011073, PHYPA_011074, PHYPA_011239, PHYPA_010126, PHYPA_010749, PHYPA_010779, PHYPA_002792, PHYPA_001017, PHYPA_000327, PHYPA_004626 -> Mixed, incl. Ras GTPase-activating protein-binding protein, and AD domain
PHYPA_030460, PHYPA_030466, PHYPA_028594, PHYPA_020453, PHYPA_020933, PHYPA_011073, PHYPA_011239, PHYPA_010779, PHYPA_002792, PHYPA_001017, PHYPA_000327 -> Mixed, incl. Ras GTPase-activating protein-binding protein, and AD domain
PHYPA_030460, PHYPA_010779, PHYPA_002792, PHYPA_001017, PHYPA_000327 -> AD domain, and Ataxin2-like
PHYPA_030901, PHYPA_029949, PHYPA_029979, PHYPA_028884, PHYPA_026517, PHYPA_026514, PHYPA_018495, PHYPA_013688, PHYPA_013201, PHYPA_008256, PHYPA_020215, PHYPA_023696 -> Box H/ACA RNP complex, and H/ACA ribonucleoprotein complex non-core subunit Naf1
PHYPA_015546, PHYPA_011074, PHYPA_010126, PHYPA_010749, PHYPA_004626 -> LARP1-like, DM15 repeat, and Nucleic acid binding NABP
PHYPA_029329, PHYPA_027071, PHYPA_018704, PHYPA_019064, PHYPA_016609, PHYPA_009231, PHYPA_007212, PHYPA_005479, PHYPA_005489, PpPum-1, PHYPA_005490 -> Pumilio, RNA binding domain, and Protein FAM210A/B-like
PHYPA_029329, PHYPA_027071, PHYPA_019064, PHYPA_016609, PHYPA_005489 -> Mixed, incl. Protein FAM210A/B-like, and Nucleic acid binding NABP
PHYPA_028739, PHYPA_025860, PHYPA_020524, PHYPA_020710, PHYPA_014521, PHYPA_011562, PHYPA_007650, PHYPA_007652, PHYPA_007848, PHYPA_004018, PHYPA_000048, PHYPA_000483, PHYPA_004155, PHYPA_002884 -> Mixed, incl. CLU domain containing protein, and Enoyl-(Acyl carrier protein) reductase
PHYPA_029979, PHYPA_026517, PHYPA_026514, PHYPA_013201, PHYPA_008256, PHYPA_020215, PHYPA_023696 -> Box H/ACA RNP complex
PHYPA_020524, PHYPA_007650, PHYPA_007652, PHYPA_000483, PHYPA_002884 -> CLU domain containing protein
PHYPA_028739, PHYPA_014521, PHYPA_011562, PHYPA_004018, PHYPA_004155 -> Mitochondrial function, CLU-N-term, and Enoyl-(Acyl carrier protein) reductase
PHYPA_021863, PHYPA_016776, PHYPA_013571, PHYPA_008562, PHYPA_003336 -> Mixed, incl. Autophagy-related protein 27, and tRNA (adenine) methyltransferase activity
PHYPA_018798, PHYPA_014772, PHYPA_013843, PHYPA_011112, PHYPA_011888, PHYPA_010477, PHYPA_010533, PHYPA_009264, PHYPA_007453, PHYPA_005641, PHYPA_007011, PHYPA_005257, PHYPA_003753, PHYPA_022975, PHYPA_025811, PHYPA_000086, PHYPA_003459 -> Patatin-like phospholipase, and CHCH domain
PHYPA_011112, PHYPA_010477, PHYPA_007453, PHYPA_007011, PHYPA_005257, PHYPA_003753 -> Patatin-like phospholipase
PHYPA_018798, PHYPA_010533, PHYPA_022975, PHYPA_025811, PHYPA_000086, PHYPA_003459 -> CHCH domain, and WNT ligand biogenesis and trafficking
PHYPA_029726, PHYPA_029004, PHYPA_027717, PHYPA_028357, PHYPA_026193, PHYPA_024718, PHYPA_024952, PHYPA_020809, PHYPA_014037, PHYPA_007903, PHYPA_003895 -> Nucleologenesis, and Sterile alpha motif.
PHYPA_029004, PHYPA_026193, PHYPA_024952, PHYPA_014037, PHYPA_003895 -> Nucleologenesis, and THUMP domain-containing protein 1-like
PHYPA_031036, PHYPA_028508, PHYPA_028076, PHYPA_026209, PHYPA_026498, PHYPA_024760, PHYPA_023640, PHYPA_023381, PHYPA_021646, PHYPA_021969, PHYPA_022078, PHYPA_022431, PHYPA_020780, PHYPA_021001, PHYPA_021038, PHYPA_019467, PHYPA_019647, PHYPA_018292, PHYPA_018469, PHYPA_016069, PHYPA_016048, PHYPA_014590, PHYPA_014775, PHYPA_015321, PHYPA_015362, PHYPA_015476, PHYPA_013614, PHYPA_013624, PHYPA_014088, PHYPA_012513, PHYPA_012819, PHYPA_009810, PHYPA_010119, PHYPA_010470, PHYPA_009222, PHYPA_009516, PHYPA_007216, PHYPA_008083, PHYPA_006388, PHYPA_006408, PHYPA_004794, PHYPA_004965, PHYPA_002053, PHYPA_002114, PHYPA_002383, PHYPA_002726, PHYPA_003520, PHYPA_000100, PHYPA_000254, PHYPA_000390, PHYPA_000494, PHYPA_001241, PHYPA_001462, PHYPA_001557, PHYPA_001839, PHYPA_018619, PHYPA_021923, PHYPA_016976, KAC2 -> Mixed, incl. HAUS complex, and PXA domain
PHYPA_031036, PHYPA_028508, PHYPA_028076, PHYPA_026209, PHYPA_026498, PHYPA_024760, PHYPA_023640, PHYPA_023381, PHYPA_021646, PHYPA_021969, PHYPA_022431, PHYPA_020780, PHYPA_021001, PHYPA_021038, PHYPA_019467, PHYPA_019647, PHYPA_018292, PHYPA_018469, PHYPA_016069, PHYPA_016048, PHYPA_014590, PHYPA_014775, PHYPA_015321, PHYPA_015362, PHYPA_013614, PHYPA_013624, PHYPA_014088, PHYPA_012513, PHYPA_012819, PHYPA_010119, PHYPA_010470, PHYPA_009222, PHYPA_009516, PHYPA_007216, PHYPA_008083, PHYPA_006388, PHYPA_006408, PHYPA_004794, PHYPA_004965, PHYPA_002053, PHYPA_002114, PHYPA_002383, PHYPA_003520, PHYPA_000100, PHYPA_000254, PHYPA_000390, PHYPA_000494, PHYPA_001462, PHYPA_001557, PHYPA_001839, PHYPA_018619, PHYPA_021923, PHYPA_016976, KAC2 -> Mixed, incl. HAUS complex, and PXA domain
PHYPA_031036, PHYPA_026209, PHYPA_023640, PHYPA_023381, PHYPA_021646, PHYPA_021969, PHYPA_022431, PHYPA_020780, PHYPA_021001, PHYPA_021038, PHYPA_019647, PHYPA_018292, PHYPA_018469, PHYPA_016069, PHYPA_016048, PHYPA_014590, PHYPA_014775, PHYPA_015321, PHYPA_015362, PHYPA_013614, PHYPA_014088, PHYPA_012819, PHYPA_010119, PHYPA_010470, PHYPA_009516, PHYPA_007216, PHYPA_008083, PHYPA_006388, PHYPA_004794, PHYPA_002053, PHYPA_002114, PHYPA_002383, PHYPA_003520, PHYPA_000100, PHYPA_000254, PHYPA_000390, PHYPA_000494, PHYPA_001557, PHYPA_001839, PHYPA_018619, PHYPA_016976, KAC2 -> Mostly uncharacterized, incl. PXA domain, and Centrosome localization
PHYPA_031036, PHYPA_026209, PHYPA_023640, PHYPA_023381, PHYPA_021969, PHYPA_022431, PHYPA_021001, PHYPA_021038, PHYPA_019647, PHYPA_018469, PHYPA_016048, PHYPA_014590, PHYPA_014775, PHYPA_015321, PHYPA_014088, PHYPA_012819, PHYPA_010119, PHYPA_010470, PHYPA_009516, PHYPA_006388, PHYPA_002114, PHYPA_002383, PHYPA_003520, PHYPA_000100, PHYPA_000390, PHYPA_001839, PHYPA_018619, PHYPA_016976, KAC2 -> Mixed, incl. PXA domain, and Dynamin central region
PHYPA_031036, PHYPA_026209, PHYPA_023640, PHYPA_023381, PHYPA_022431, PHYPA_021001, PHYPA_021038, PHYPA_019647, PHYPA_016048, PHYPA_014590, PHYPA_014775, PHYPA_015321, PHYPA_014088, PHYPA_012819, PHYPA_010119, PHYPA_010470, PHYPA_009516, PHYPA_006388, PHYPA_002114, PHYPA_003520, PHYPA_000100, PHYPA_000390, PHYPA_018619, KAC2 -> Mixed, incl. PXA domain, and Dynamin central region
PHYPA_023640, PHYPA_023381, PHYPA_022431, PHYPA_021001, PHYPA_021038, PHYPA_016048, PHYPA_014590, PHYPA_015321, PHYPA_014088, PHYPA_010119, PHYPA_009516, PHYPA_006388, PHYPA_000100, PHYPA_000390, PHYPA_018619 -> Mixed, incl. PXA domain, and Dynamin central region
PHYPA_023640, PHYPA_022431, PHYPA_016048, PHYPA_009516, PHYPA_000390, PHYPA_018619 -> PXA domain, and Dynamin central region
PHYPA_021001, PHYPA_014590, PHYPA_015321, PHYPA_010119, PHYPA_000100 -> Homeobox-DDT domain protein RLT1/2, and TBC/RABGAPs
PHYPA_031036, PHYPA_026209, PHYPA_012819, PHYPA_010470, KAC2 -> Mixed, incl. GTPase activation, and S-adenosyl-L-methionine transport
PHYPA_020780, PHYPA_018292, PHYPA_016069, PHYPA_015362, PHYPA_013614, PHYPA_007216, PHYPA_008083, PHYPA_004794, PHYPA_002053, PHYPA_000254, PHYPA_000494, PHYPA_001557 -> Centrosome localization, and Afadin/alpha-actinin-binding
PHYPA_016069, PHYPA_015362, PHYPA_008083, PHYPA_002053, PHYPA_000254, PHYPA_000494 -> Centrosome localization, and Afadin/alpha-actinin-binding
PHYPA_028076, PHYPA_026498, PHYPA_024760, PHYPA_019467, PHYPA_012513, PHYPA_009222, PHYPA_006408, PHYPA_004965, PHYPA_001462, PHYPA_021923 -> HAUS complex
PHYPA_028076, PHYPA_024760, PHYPA_006408, PHYPA_004965, PHYPA_001462 -> HAUS complex
PHYPA_026498, PHYPA_019467, PHYPA_012513, PHYPA_009222, PHYPA_021923 -> Microtubule minus-end binding
PHYPA_022078, PHYPA_015476, PHYPA_009810, PHYPA_002726, PHYPA_001241 -> FAM91 C-terminus, and Head development
PHYPA_025234, PHYPA_020709, PHYPA_017807, PHYPA_013223, PHYPA_008790, PHYPA_007898, PHYPA_000502 -> Mixed, incl. RNA guanylyltransferase activity, and Nucleotide-sugar transporter
PHYPA_031134, PHYPA_030146, PHYPA_029657, PHYPA_028606, PHYPA_028645, CLoG1, PHYPA_027780, PHYPA_027394, PHYPA_026076, PHYPA_025507, PHYPA_023587, PHYPA_024209, PHYPA_022607, PHYPA_022876, PHYPA_022896, PHYPA_021768, PHYPA_021989, PHYPA_020826, PHYPA_020928, PHYPA_019229, PHYPA_019515, PHYPA_018197, PHYPA_018371, PHYPA_018921, PHYPA_017012, PHYPA_017761, PHYPA_015742, PHYPA_016046, PHYPA_016171, PHYPA_013573, PHYPA_013847, PHYPA_013981, PHYPA_014173, PHYPA_012733, PHYPA_012967, PHYPA_013187, PHYPA_011374, PHYPA_011462, PHYPA_011823, PHYPA_010395, PHYPA_010804, PHYPA_008550, PHYPA_009497, PHYPA_007162, PHYPA_005644, PHYPA_006016, PHYPA_006732, PHYPA_003876, PHYPA_004468, PHYPA_005141, PHYPA_002839, PHYPA_003184, PHYPA_003722, PHYPA_000567, PHYPA_001156, PHYPA_005230, PHYPA_015913 -> Mixed, incl. PH domain associated with Beige/BEACH, and DOCKER domain
PHYPA_031134, PHYPA_030146, PHYPA_029657, PHYPA_028606, PHYPA_028645, CLoG1, PHYPA_027780, PHYPA_027394, PHYPA_026076, PHYPA_025507, PHYPA_023587, PHYPA_024209, PHYPA_022607, PHYPA_022876, PHYPA_022896, PHYPA_021768, PHYPA_021989, PHYPA_020826, PHYPA_019229, PHYPA_019515, PHYPA_018197, PHYPA_018371, PHYPA_018921, PHYPA_017012, PHYPA_015742, PHYPA_016046, PHYPA_016171, PHYPA_013573, PHYPA_013847, PHYPA_013981, PHYPA_014173, PHYPA_012733, PHYPA_012967, PHYPA_011374, PHYPA_011462, PHYPA_011823, PHYPA_010395, PHYPA_010804, PHYPA_008550, PHYPA_009497, PHYPA_007162, PHYPA_005644, PHYPA_006016, PHYPA_006732, PHYPA_003876, PHYPA_004468, PHYPA_005141, PHYPA_000567, PHYPA_001156, PHYPA_005230, PHYPA_015913 -> Mixed, incl. PH domain associated with Beige/BEACH, and DOCKER domain
PHYPA_031134, PHYPA_030146, PHYPA_027780, PHYPA_027394, PHYPA_026076, PHYPA_025507, PHYPA_023587, PHYPA_024209, PHYPA_022607, PHYPA_022876, PHYPA_022896, PHYPA_021768, PHYPA_021989, PHYPA_020826, PHYPA_019515, PHYPA_018197, PHYPA_018371, PHYPA_018921, PHYPA_017012, PHYPA_015742, PHYPA_016046, PHYPA_016171, PHYPA_013573, PHYPA_013847, PHYPA_013981, PHYPA_014173, PHYPA_012733, PHYPA_012967, PHYPA_011462, PHYPA_011823, PHYPA_010395, PHYPA_010804, PHYPA_008550, PHYPA_009497, PHYPA_007162, PHYPA_006016, PHYPA_006732, PHYPA_003876, PHYPA_004468, PHYPA_005141, PHYPA_000567, PHYPA_001156, PHYPA_005230, PHYPA_015913 -> Mixed, incl. DOCKER domain, and PH domain associated with Beige/BEACH
PHYPA_027780, PHYPA_027394, PHYPA_026076, PHYPA_025507, PHYPA_023587, PHYPA_022607, PHYPA_022876, PHYPA_022896, PHYPA_021768, PHYPA_021989, PHYPA_020826, PHYPA_019515, PHYPA_018197, PHYPA_018371, PHYPA_018921, PHYPA_017012, PHYPA_015742, PHYPA_016171, PHYPA_013573, PHYPA_013847, PHYPA_013981, PHYPA_014173, PHYPA_012733, PHYPA_012967, PHYPA_011462, PHYPA_011823, PHYPA_010395, PHYPA_008550, PHYPA_009497, PHYPA_007162, PHYPA_006016, PHYPA_006732, PHYPA_003876, PHYPA_004468, PHYPA_005141, PHYPA_000567, PHYPA_001156, PHYPA_005230, PHYPA_015913 -> Mixed, incl. DOCKER domain, and PH domain associated with Beige/BEACH
PHYPA_027780, PHYPA_027394, PHYPA_026076, PHYPA_025507, PHYPA_023587, PHYPA_022607, PHYPA_022876, PHYPA_022896, PHYPA_021768, PHYPA_020826, PHYPA_019515, PHYPA_018197, PHYPA_018371, PHYPA_018921, PHYPA_017012, PHYPA_015742, PHYPA_013847, PHYPA_013981, PHYPA_012733, PHYPA_012967, PHYPA_010395, PHYPA_008550, PHYPA_009497, PHYPA_007162, PHYPA_006016, PHYPA_006732, PHYPA_003876, PHYPA_004468, PHYPA_001156, PHYPA_005230, PHYPA_015913 -> Mixed, incl. DOCKER domain, and PH domain associated with Beige/BEACH
